Organism: Tricholomella constricta. Proteins placed by automatic annotation (unreviewed entries).

Member: diacylglycerol O-acyltransferase (EC 2.3.1.20). Genes: D9615_006491 (A0A8H5H9U4)
  an acyl-CoA + a 1,2-diacyl-sn-glycerol = a triacyl-sn-glycerol + CoA [RHEA:10868]

Pathway: triacylglycerol biosynthesis (glycerolipid metabolism) in Tricholomella constricta.
